Organism: Dasyornis broadbenti. Proteins placed by automatic annotation (unreviewed entries).

Sub-pathway: D-glucuronate from myo-inositol
Step 1 of 1: inositol oxygenase (EC 1.13.99.1). Genes: Miox (DASBRO_R04577, A0A7K6HL20)
  myo-inositol + O2 = D-glucuronate + H2O + H(+) [RHEA:23696]

Pathway: myo-inositol degradation into D-glucuronate (polyol metabolism) in Dasyornis broadbenti.
